Organism: Periconia macrospinosa. Proteins placed by automatic annotation (unreviewed entries).

Member: molybdopterin-synthase adenylyltransferase (EC 2.7.7.80); molybdopterin synthase sulfurtransferase (EC 2.8.1.11). Genes: uba4 (DM02DRAFT_552055, A0A2V1EBM4)
  [molybdopterin-synthase sulfur-carrier protein]-C-terminal Gly-Gly + ATP + H(+) = [molybdopterin-synthase sulfur-carrier protein]-C-terminal Gly-Gly-AMP + diphosphate [RHEA:43616]
  [molybdopterin-synthase sulfur-carrier protein]-C-terminal Gly-Gly-AMP + S-sulfanyl-L-cysteinyl-[cysteine desulfurase] + AH2 = [molybdopterin-synthase sulfur-carrier protein]-C-terminal-Gly-aminoethanethioate + L-cysteinyl-[cysteine desulfurase] + A + AMP + 2 H(+) [RHEA:48612]
Member: tRNA carboxymethyluridine synthase (EC 2.3.1.311). Genes: DM02DRAFT_669803 (A0A2V1E1B9)
  uridine(34) in tRNA + acetyl-CoA + S-adenosyl-L-methionine + H2O = 5-(carboxymethyl)uridine(34) in tRNA + 5'-deoxyadenosine + L-methionine + CoA + 2 H(+) [RHEA:61020]
Other members. Genes: NCS2 (DM02DRAFT_541799, A0A2V1D7S5), DM02DRAFT_615084 (A0A2V1DPZ2), DM02DRAFT_562335 (A0A2V1DRJ0), URM1 (DM02DRAFT_614050, A0A2V1DSM6), NCS6 (DM02DRAFT_202291, A0A2V1E3A9), DM02DRAFT_667423 (A0A2V1E7F2), DM02DRAFT_666340 (A0A2V1EEK1)

Pathway: 5-methoxycarbonylmethyl-2-thiouridine-tRNA biosynthesis (trna modification) in Periconia macrospinosa.
